Pathway: Vitamin B6 metabolism - Prevotella histicola
KEGG pathway phis00750
Organism: Prevotella histicola (Prokaryotes > Bacteria > Bacteroidota > Prevotella)
Projected from a reference pathway through KEGG orthologs, so not all of it need apply to this organism.
Only part of this genome's gene assignments is listed here.
Class: Metabolism > Metabolism of cofactors and vitamins

[Reactions]
  2-Oxo-3-hydroxy-4-phosphobutanoate <=> O-Phospho-4-hydroxy-L-threonine. O-Phospho-4-hydroxy-L-threonine + 2-Oxoglutarate <=> 2-Oxo-3-hydroxy-4-phosphobutanoate + L-Glutamate (R05085, EC 2.6.1.52). Catalysed by phosphoserine aminotransferase: serC (J5A62_04655).
  O-Phospho-4-hydroxy-L-threonine => 2-Amino-3-oxo-4-phosphonooxybutyrate. O-Phospho-4-hydroxy-L-threonine + NAD+ <=> 2-Amino-3-oxo-4-phosphonooxybutyrate + NADH + H+ (R05681, EC 1.1.1.262). Catalysed by 4-hydroxythreonine-4-phosphate dehydrogenase: J5A62_02930.
  2-Amino-3-oxo-4-phosphonooxybutyrate => 3-Amino-2-oxopropyl phosphate. 2-Amino-3-oxo-4-phosphonooxybutyrate <=> 3-Amino-2-oxopropyl phosphate + CO2 (R07406, EC 1.1.1.262). Catalysed by 4-hydroxythreonine-4-phosphate dehydrogenase: J5A62_02930.
  D-Ribose 5-phosphate + D-Glyceraldehyde 3-phosphate + L-Glutamine => Pyridoxal phosphate. D-Ribose 5-phosphate + D-Glyceraldehyde 3-phosphate + L-Glutamine <=> Pyridoxal phosphate + L-Glutamate + 3 H2O + Orthophosphate (R10089, EC 4.3.3.6). Catalysed by pyridoxal 5'-phosphate synthase pdxS subunit: pdxS (J5A62_00935); pyridoxal 5'-phosphate synthase pdxT subunit: pdxT (J5A62_00930).
  O-Phospho-4-hydroxy-L-threonine => 4-Hydroxy-L-threonine. O-Phospho-4-hydroxy-L-threonine + H2O <=> 4-Hydroxy-L-threonine + Orthophosphate (R05086, EC 4.2.3.1). Catalysed by threonine synthase: thrC (J5A62_03780).
  Pyridoxal => Pyridoxal phosphate. ATP + Pyridoxal <=> ADP + Pyridoxal phosphate (R00174, EC 2.7.1.35). Catalysed by pyridoxine kinase: J5A62_00670.
  Pyridoxine => Pyridoxine phosphate. ATP + Pyridoxine <=> ADP + Pyridoxine phosphate (R01909, EC 2.7.1.35). Catalysed by pyridoxine kinase: J5A62_00670.
  Pyridoxamine => Pyridoxamine phosphate. ATP + Pyridoxamine <=> ADP + Pyridoxamine phosphate (R02493, EC 2.7.1.35). Catalysed by pyridoxine kinase: J5A62_00670.

[Modules complete in this genome]
  Pyridoxal phosphate biosynthesis, R5P + glyceraldehyde-3P + glutamine => pyridoxal-P (M00916)
